Pathway: beta-Alanine metabolism - Prevotella herbatica
KEGG pathway pher00410
Organism: Prevotella herbatica (Prokaryotes > Bacteria > Bacteroidota > Prevotella)
Projected from a reference pathway through KEGG orthologs, so not all of it need apply to this organism.
Class: Metabolism > Metabolism of other amino acids

Reactions:
beta-Alanine => Pantothenate. ATP + (R)-Pantoate + beta-Alanine <=> AMP + Diphosphate + Pantothenate (R02473, EC 6.3.2.1). Catalysed by pantoate--beta-alanine ligase: panC (prwr041_24010).
L-Aspartate => beta-Alanine. L-Aspartate <=> beta-Alanine + CO2 (R00489, EC 4.1.1.11). Catalysed by aspartate 1-decarboxylase: panD (prwr041_24020).
